GMP biosynthesis in Paracoccus tibetensis

Class: Purine metabolism. Proteins placed by automatic annotation (unreviewed entries).

Sub-pathway: GMP from XMP (L-Gln route)
Step 1 of 1: GMP synthase (glutamine-hydrolyzing) (EC 6.3.5.2). Genes: guaA (SAMN05660710_01457, A0A1G5FMS0)
  XMP + L-glutamine + ATP + H2O = GMP + L-glutamate + AMP + diphosphate + 2 H(+) [RHEA:11680]
